Coenzyme metabolism > phylloquinone biosynthesis
Cardamine hirsuta, MapMan bin assignment (PLAZA 5.0)

Identifier: 7.14
Parent bin: Coenzyme metabolism
Child terms with annotated genes: Coenzyme metabolism > phylloquinone biosynthesis > salvage phytyl-diphosphate biosynthesis (1); Coenzyme metabolism > phylloquinone biosynthesis > isochorismate synthase (ICS) (2); Coenzyme metabolism > phylloquinone biosynthesis > multifunctional phylloquinone biosynthesis protein (PHYLLO) (1); Coenzyme metabolism > phylloquinone biosynthesis > 2-succinylbenzoate:CoA ligase (MenE) (1); Coenzyme metabolism > phylloquinone biosynthesis > 1,4-dihydroxy-2-naphthoyl-CoA synthase (MenB/DHNS) (1); Coenzyme metabolism > phylloquinone biosynthesis > 1,4-dihydroxy-2-naphthoyl-CoA thioesterase (MenH/DHNAT) (2); Coenzyme metabolism > phylloquinone biosynthesis > 1,4-dihydroxy-2-naphtoate-phytyltransferase (MenA/ABC4) (1); Coenzyme metabolism > phylloquinone biosynthesis > 2-phytyl-1,4-naphthoquinone methyltransferase (MenG) (1)

Coenzyme metabolism > phylloquinone biosynthesis > salvage phytyl-diphosphate biosynthesis (1):
CARHR072140

Coenzyme metabolism > phylloquinone biosynthesis > isochorismate synthase (ICS) (2):
- CARHR019520
- CARHR068010

Coenzyme metabolism > phylloquinone biosynthesis > multifunctional phylloquinone biosynthesis protein (PHYLLO) (1):
CARHR061750

Coenzyme metabolism > phylloquinone biosynthesis > 2-succinylbenzoate:CoA ligase (MenE) (1):
- CARHR029940

Coenzyme metabolism > phylloquinone biosynthesis > 1,4-dihydroxy-2-naphthoyl-CoA synthase (MenB/DHNS) (1):
- CARHR052450

Coenzyme metabolism > phylloquinone biosynthesis > 1,4-dihydroxy-2-naphthoyl-CoA thioesterase (MenH/DHNAT) (2):
CARHR037940, CARHR284600

Coenzyme metabolism > phylloquinone biosynthesis > 1,4-dihydroxy-2-naphtoate-phytyltransferase (MenA/ABC4) (1):
CARHR052370

Coenzyme metabolism > phylloquinone biosynthesis > 2-phytyl-1,4-naphthoquinone methyltransferase (MenG) (1):
- CARHR023810
